CTP biosynthesis via de novo pathway in Acinetobacter qingfengensis

Class: Pyrimidine metabolism. Proteins placed by automatic annotation (unreviewed entries).

Sub-pathway: UDP from UMP (UMPK route)
Step 1 of 1: UMP kinase (EC 2.7.4.22). Genes: pyrH (BJI46_08955, A0A1E7RDV4)
  UMP + ATP = UDP + ADP [RHEA:24400]

Sub-pathway: CTP from UDP
Step 2 of 2: CTP synthase (glutamine hydrolyzing) (EC 6.3.4.2). Genes: pyrG (BJI46_05400, A0A1E7QYQ9)
  UTP + L-glutamine + ATP + H2O = CTP + L-glutamate + ADP + phosphate + 2 H(+) [RHEA:26426]
  L-glutamine + H2O = L-glutamate + NH4(+) [RHEA:15889]
  UTP + NH4(+) + ATP = CTP + ADP + phosphate + 2 H(+) [RHEA:16597]
